N-acetylneuraminate degradation in Alkalibaculum bacchi

Class: Amino-sugar metabolism. Proteins placed by automatic annotation (unreviewed entries).

Sub-pathway: D-fructose 6-phosphate from N-acetylneuraminate
Step 5 of 5: glucosamine-6-phosphate deaminase (EC 3.5.99.6). Genes: nagB (DES36_11365, A0A366I3X5)
  alpha-D-glucosamine 6-phosphate + H2O = beta-D-fructose 6-phosphate + NH4(+) [RHEA:12172]
